MapMan bin: Solute transport > carrier-mediated transport > MFS superfamily > nitrate transporter (NRT2)
Species: Physcomitrium patens
Database: MapMan bin assignment (MapMan store resource 542)
Identifier: 24.2.2.10
Parent bin: Solute transport > carrier-mediated transport > MFS superfamily

Genes assigned to this bin (9):
- pp3c22_9060v3.1
- pp3c7_13340v3.1
- pp3c19_10820v3.1
- pp3c19_21550v3.1
- pp3c19_10950v3.1
- pp3c22_21990v3.1
- pp3c22_5710v3.1
- pp3c16_10420v3.1
- pp3c22_21970v3.1
